Organism: Homo sapiens

Components:
- POU2F2 (POU domain, class 2, transcription factor 2, UniProt P09086)
- SLC25A35 (Solute carrier family 25 member 35, UniProt Q3KQZ1)
- TMEM108 (Transmembrane protein 108, UniProt Q6UXF1)
- AQP3 (Aquaporin-3, UniProt Q92482)
- DNAJC1 (DnaJ homolog subfamily C member 1, UniProt Q96KC8)
- LPAR4 (Lysophosphatidic acid receptor 4, UniProt Q99677)
- TMEM147 (BOS complex subunit TMEM147, UniProt Q9BVK8)

hu.MAP: huMAP3_15167.1
Evidence: machine learning method evidence used in automatic assertion (ECO:0008004)

Complex: Predicted complex AQP3-DNAJC1-LPAR4-POU2F2 and others
Complex Portal accession: CPX-16107